Fatty acid biosynthesis in Ashbya gossypii (strain ATCC 10895 / CBS 109.51 / FGSC 9923 / NRRL Y-1056)
Subsystem of Path2Models BMID000000141771, a genome-scale metabolic model of Ashbya gossypii (strain ATCC 10895 / CBS 109.51 / FGSC 9923 / NRRL Y-1056). It holds 45 reactions and 13 genes.
The model assigns no subsystems; reactions are grouped by the KEGG pathway of their KEGG reaction, so a group may be only a fragment of its pathway. Arrows are two-way because the pipeline did not curate directions.

1. Hexadecanoyl-[acyl-carrier protein]:malonyl-CoA C-acyltransferase(decarboxylating, oxoacyl- and enoyl-reducing) (MNXR1835_i), EC 1.3.1.9, 2.3.1.86
   H(+) + NADH(2-) + trans-Hexadec-2-enoyl-[acp] ⇌ NAD(+) + palmitoyl-[acyl-carrier protein]  (intracellular)
   Genes: FAS1 [AGOS_AER085C]

2. R07762 (MNXR36453_i), EC 2.3.1.179, 2.3.1.199, 2.3.1.41
   CO(2) + 3-Oxostearoyl-[acp] + holo-[acyl-carrier protein] ⇌ carboxyacetyl-[acyl-carrier protein] + palmitoyl-[acyl-carrier protein]  (intracellular)
   Genes: CEM1 [AGOS_ADL072C] or ELO3 [AGOS_AFR586W] or AGOS_AFR624W

3. Oleoyl-[acyl-carrier protein] hydrolase (MNXR26748_i), EC 2.3.1.85, 3.1.2.14
   H2O + palmitoyl-[acyl-carrier protein] ⇌ H(+) + palmitate + holo-[acyl-carrier protein]  (intracellular)
   Genes: FAS1 [AGOS_AER085C]

4. Tetradecanoyl-[acyl-carrier protein]:malonyl-[acyl-carrier-protein] C-acyltransferase (decarboxylating) (MNXR36129_i), EC 2.3.1.179, 2.3.1.180, 2.3.1.41, 2.3.1.85, 2.3.1.86
   CO(2) + 3-oxopalmitoyl-[acyl-carrier protein] + holo-[acyl-carrier protein] ⇌ carboxyacetyl-[acyl-carrier protein] + myristoyl-[acyl-carrier protein]  (intracellular)
   Genes: CEM1 [AGOS_ADL072C] or FAS2 [AGOS_AFL138W]

5. dodecanoyl-[acyl-carrier-protein]:malonyl-[acyl-carrier-protein] C-acyltransferase (decarboxylating) (MNXR54913_i), EC 2.3.1.179, 2.3.1.180, 2.3.1.41, 2.3.1.85, 2.3.1.86
   CO(2) + 3-Oxotetradecanoyl-[acp] + holo-[acyl-carrier protein] ⇌ carboxyacetyl-[acyl-carrier protein] + a dodecanoyl-[acp]  (intracellular)
   Genes: CEM1 [AGOS_ADL072C] or FAS2 [AGOS_AFL138W]

6. Dodecanoyl-[acyl-carrier protein]:malonyl-CoA C-acyltransferase(decarboxylating, oxoacyl- and enoyl-reducing) (MNXR55308_i), EC 1.3.1.9, 2.3.1.86
   H(+) + NADH(2-) + trans-Dodec-2-enoyl-[acp] ⇌ a dodecanoyl-[acp] + NAD(+)  (intracellular)
   Genes: FAS1 [AGOS_AER085C]

7. Dodecanoyl-[acyl-carrier protein]: malonyl-CoA C-acyltransferase(decarboxylating, oxoacyl- and enoyl-reducing and thioester-hydrolysing) (MNXR55309_i), EC 1.3.1.10, 2.3.1.85
   H(+) + trans-Dodec-2-enoyl-[acp] + NADPH ⇌ NADP(+) + a dodecanoyl-[acp]  (intracellular)
   Genes: FAS1 [AGOS_AER085C]

8. (3R)-3-Hydroxypalmitoyl-[acyl-carrier-protein]:NADP+ oxidoreductase (MNXR190_i), EC 1.1.1.100, 2.3.1.85, 2.3.1.86
   H(+) + 3-oxopalmitoyl-[acyl-carrier protein] + NADPH ⇌ (3R)-3-Hydroxypalmitoyl-[acyl-carrier protein] + NADP(+)  (intracellular)
   Genes: FAS2 [AGOS_AFL138W]

9. (3R)-3-Hydroxypalmitoyl-[acyl-carrier-protein] hydro-lyase (MNXR146_i), EC 2.3.1.85, 2.3.1.86, 4.2.1.59, 4.2.1.61
   H2O + trans-Hexadec-2-enoyl-[acp] ⇌ (3R)-3-Hydroxypalmitoyl-[acyl-carrier protein]  (intracellular)
   Genes: FAS1 [AGOS_AER085C]

10. (3R)-3-Hydroxytetradecanoyl-[acyl-carrier-protein]:NADP+ oxidoreductase (MNXR188_i), EC 1.1.1.100, 2.3.1.85, 2.3.1.86
   H(+) + 3-Oxotetradecanoyl-[acp] + NADPH ⇌ (3R)-3-Hydroxytetradecanoyl-[acyl-carrier protein] + NADP(+)  (intracellular)
   Genes: FAS2 [AGOS_AFL138W]

11. (3R)-3-Hydroxypalmitoyl-[acyl-carrier-protein] hydro-lyase (MNXR144_i), EC 2.3.1.85, 2.3.1.86, 4.2.1.59, 4.2.1.61
   H2O + trans-Tetradec-2-enoyl-[acp] ⇌ (3R)-3-Hydroxytetradecanoyl-[acyl-carrier protein]  (intracellular)
   Genes: FAS1 [AGOS_AER085C]

12. (3R)-3-Hydroxydodecanoyl-[acyl-carrier-protein]:NADP+ oxidoreductase (MNXR186_i), EC 1.1.1.100, 2.3.1.85, 2.3.1.86
   H(+) + 3-Oxododecanoyl-[acp] + NADPH ⇌ (R)-3-Hydroxydodecanoyl-[acp] + NADP(+)  (intracellular)
   Genes: FAS2 [AGOS_AFL138W]

13. (3R)-3-Hydroxybutanoyl-[acyl-carrier-protein] hydro-lyase (MNXR142_i), EC 2.3.1.85, 2.3.1.86, 4.2.1.58, 4.2.1.59, 4.2.1.60, 4.2.1.61
   H2O + trans-Dodec-2-enoyl-[acp] ⇌ (R)-3-Hydroxydodecanoyl-[acp]  (intracellular)
   Genes: FAS1 [AGOS_AER085C]

14. (3R)-3-Hydroxydecanoyl-[acyl-carrier-protein]:NADP+ oxidoreductase (MNXR185_i), EC 1.1.1.100, 2.3.1.85, 2.3.1.86
   H(+) + 3-Oxodecanoyl-[acp] + NADPH ⇌ (3R)-3-Hydroxydecanoyl-[acyl-carrier protein] + NADP(+)  (intracellular)
   Genes: FAS2 [AGOS_AFL138W]

15. (3R)-3-Hydroxybutanoyl-[acyl-carrier-protein] hydro-lyase (MNXR141_i), EC 2.3.1.85, 2.3.1.86, 4.2.1.58, 4.2.1.59, 4.2.1.60, 4.2.1.61
   H2O + trans-Dec-2-enoyl-[acp] ⇌ (3R)-3-Hydroxydecanoyl-[acyl-carrier protein]  (intracellular)
   Genes: FAS1 [AGOS_AER085C]

16. (3R)-3-Hydroxyoctanoyl-[acyl-carrier-protein]:NADP+ oxidoreductase (MNXR196_i), EC 1.1.1.100, 2.3.1.85, 2.3.1.86
   H(+) + 3-Oxooctanoyl-[acp] + NADPH ⇌ (3R)-3-Hydroxyoctanoyl-[acyl-carrier protein] + NADP(+)  (intracellular)
   Genes: FAS2 [AGOS_AFL138W]

17. (3R)-3-Hydroxybutanoyl-[acyl-carrier-protein] hydro-lyase (MNXR152_i), EC 2.3.1.85, 2.3.1.86, 4.2.1.58, 4.2.1.59, 4.2.1.61
   H2O + trans-Oct-2-enoyl-[acp] ⇌ (3R)-3-Hydroxyoctanoyl-[acyl-carrier protein]  (intracellular)
   Genes: FAS1 [AGOS_AER085C]

18. (3R)-3-Hydroxyhexanoyl-[acyl-carrier-protein]:NADP+ oxidoreductase (MNXR195_i), EC 1.1.1.100, 2.3.1.85, 2.3.1.86
   H(+) + 3-Oxohexanoyl-[acp] + NADPH ⇌ (R)-3-Hydroxyhexanoyl-[acp] + NADP(+)  (intracellular)
   Genes: FAS2 [AGOS_AFL138W]

19. (3R)-3-Hydroxybutanoyl-[acyl-carrier-protein] hydro-lyase (MNXR151_i), EC 2.3.1.85, 2.3.1.86, 4.2.1.58, 4.2.1.59
   H2O + trans-Hex-2-enoyl-[acp] ⇌ (R)-3-Hydroxyhexanoyl-[acp]  (intracellular)
   Genes: FAS1 [AGOS_AER085C]

20. (3R)-3-Hydroxybutanoyl-[acyl-carrier protein]:NADP+ oxidoreductase (MNXR15709_i), EC 1.1.1.100, 2.3.1.85, 2.3.1.86
   H(+) + acetoacetyl-[acyl-carrier protein] + NADPH ⇌ NADP(+) + (3R)-3-Hydroxybutanoyl-[acyl-carrier protein]  (intracellular)
   Genes: FAS2 [AGOS_AFL138W]

21. (3R)-3-Hydroxybutanoyl-[acyl-carrier-protein] hydro-lyase (MNXR7646_i), EC 4.2.1.58, 4.2.1.59
   H2O + But-2-enoyl-[acyl-carrier protein] ⇌ (3R)-3-Hydroxybutanoyl-[acyl-carrier protein]  (intracellular)
   Genes: FAS1 [AGOS_AER085C]

22. R07763 (MNXR192_i), EC 1.1.1.100
   H(+) + 3-Oxostearoyl-[acp] + NADPH ⇌ 3-Hydroxyoctadecanoyl-[acp] + NADP(+)  (intracellular)
   Genes: IFA38 [AGOS_ADR059C]

23. R07764 (MNXR148_i), EC 4.2.1.134
   H2O + (2E)-Octadecenoyl-[acp] ⇌ 3-Hydroxyoctadecanoyl-[acp]  (intracellular)
   Genes: PHS1 [AGOS_AFR090W]

24. Hexadecanoyl-[acyl-carrier protein:malonyl-CoA C-acyltransferase(decarboxylating, oxoacyl- and enoyl-reducing and thioester-hydrolysing) (MNXR1836_i), EC 1.3.1.10, 2.3.1.85
   H(+) + trans-Hexadec-2-enoyl-[acp] + NADPH ⇌ NADP(+) + palmitoyl-[acyl-carrier protein]  (intracellular)
   Genes: FAS1 [AGOS_AER085C]

25. Tetradecanoyl-[acyl-carrier protein]:malonyl-CoA C-acyltransferase(decarboxylating, oxoacyl- and enoyl-reducing and thioester-hydrolysing) (MNXR1832_i), EC 1.3.1.10, 2.3.1.85
   H(+) + trans-Tetradec-2-enoyl-[acp] + NADPH ⇌ NADP(+) + myristoyl-[acyl-carrier protein]  (intracellular)
   Genes: FAS1 [AGOS_AER085C]

26. Tetradecanoyl-[acyl-carrier protein]:malonyl-CoA C-acyltransferase(decarboxylating, oxoacyl- and enoyl-reducing) (MNXR1831_i), EC 1.3.1.9, 2.3.1.86
   H(+) + NADH(2-) + trans-Tetradec-2-enoyl-[acp] ⇌ myristoyl-[acyl-carrier protein] + NAD(+)  (intracellular)
   Genes: FAS1 [AGOS_AER085C]

27. Decanoyl-[acyl-carrier protein]:malonyl-CoA C-acyltransferase(decarboxylating, oxoacyl- and enoyl-reducing) (MNXR1825_i), EC 1.3.1.9, 2.3.1.86
   H(+) + NADH(2-) + trans-Dec-2-enoyl-[acp] ⇌ decanoyl-[acyl-carrier protein] + NAD(+)  (intracellular)
   Genes: FAS1 [AGOS_AER085C]

28. Decanoyl-[acyl-carrier protein]:malonyl-[acyl-carrier-protein] C-acyltransferase (decarboxylating) (MNXR36128_i), EC 2.3.1.179, 2.3.1.180, 2.3.1.41, 2.3.1.85, 2.3.1.86
   CO(2) + 3-Oxododecanoyl-[acp] + holo-[acyl-carrier protein] ⇌ decanoyl-[acyl-carrier protein] + carboxyacetyl-[acyl-carrier protein]  (intracellular)
   Genes: CEM1 [AGOS_ADL072C] or FAS2 [AGOS_AFL138W]

29. Decanoyl-[acyl-carrier protein]:malonyl-CoA C-acyltransferase(decarboxylating, oxoacyl- and enoyl-reducing and thioester-hydrolysing) (MNXR1826_i), EC 1.3.1.10, 2.3.1.85
   H(+) + trans-Dec-2-enoyl-[acp] + NADPH ⇌ decanoyl-[acyl-carrier protein] + NADP(+)  (intracellular)
   Genes: FAS1 [AGOS_AER085C]

30. Octanoyl-[acyl-carrier protein]:malonyl-CoA C-acyltransferase(decarboxylating, oxoacyl- and enoyl-reducing and thioester-hydrolysing) (MNXR1848_i), EC 1.3.1.10, 2.3.1.85
   H(+) + trans-Oct-2-enoyl-[acp] + NADPH ⇌ NADP(+) + octanoyl-[acyl-carrier protein]  (intracellular)
   Genes: FAS1 [AGOS_AER085C]

31. Hexanoyl-[acyl-carrier protein]:oxoacyl- and enoyl-reducing and thioester-hydrolysing) (MNXR1846_i), EC 1.3.1.10, 2.3.1.85
   H(+) + trans-Hex-2-enoyl-[acp] + NADPH ⇌ Hexanoyl-[acp] + NADP(+)  (intracellular)
   Genes: FAS1 [AGOS_AER085C]

32. hexanoyl-[acyl-carrier protein]:malonyl-[acyl-carrier-protein] C-acyltransferase (decarboxylating) (MNXR36126_i), EC 2.3.1.179, 2.3.1.180, 2.3.1.41, 2.3.1.85, 2.3.1.86
   CO(2) + 3-Oxooctanoyl-[acp] + holo-[acyl-carrier protein] ⇌ carboxyacetyl-[acyl-carrier protein] + Hexanoyl-[acp]  (intracellular)
   Genes: CEM1 [AGOS_ADL072C] or FAS2 [AGOS_AFL138W]

33. Hexanoyl-[acyl-carrier protein]:malonyl-CoA C-acyltransferase(decarboxylating, oxoacyl- and enoyl-reducing) (MNXR1845_i), EC 1.3.1.9, 2.3.1.86
   H(+) + NADH(2-) + trans-Hex-2-enoyl-[acp] ⇌ Hexanoyl-[acp] + NAD(+)  (intracellular)
   Genes: FAS1 [AGOS_AER085C]

34. Octanoyl-[acyl-carrier protein]:malonyl-CoA C-acyltransferase(decarboxylating, oxoacyl- and enoyl-reducing) (MNXR1847_i), EC 1.3.1.9, 2.3.1.86
   H(+) + NADH(2-) + trans-Oct-2-enoyl-[acp] ⇌ NAD(+) + octanoyl-[acyl-carrier protein]  (intracellular)
   Genes: FAS1 [AGOS_AER085C]

35. Butyryl-[acyl-carrier protein]:malonyl-CoA C-acyltransferase(decarboxylating, oxoacyl- and enoyl-reducing) (MNXR1843_i), EC 1.3.1.9, 2.3.1.86
   H(+) + NADH(2-) + But-2-enoyl-[acyl-carrier protein] ⇌ Butyryl-[acp] + NAD(+)  (intracellular)
   Genes: FAS1 [AGOS_AER085C]

36. butyryl-[acyl-carrier protein]:malonyl-[acyl-carrier-protein] C-acyltransferase (decarboxylating) (MNXR36125_i), EC 2.3.1.179, 2.3.1.180, 2.3.1.41, 2.3.1.85, 2.3.1.86
   CO(2) + 3-Oxohexanoyl-[acp] + holo-[acyl-carrier protein] ⇌ carboxyacetyl-[acyl-carrier protein] + Butyryl-[acp]  (intracellular)
   Genes: CEM1 [AGOS_ADL072C] or FAS2 [AGOS_AFL138W]

37. Butyryl-[acyl-carrier protein]:malonyl-CoA C-acyltransferase(decarboxylating, oxoacyl- and enoyl-reducing and thioester-hydrolysing) (MNXR1844_i), EC 1.3.1.10
   H(+) + But-2-enoyl-[acyl-carrier protein] + NADPH ⇌ Butyryl-[acp] + NADP(+)  (intracellular)
   Genes: FAS1 [AGOS_AER085C]

38. Octanoyl-[acyl-carrier protein]:malonyl-[acyl-carrier-protein] C-acyltransferase (decarboxylating) (MNXR36127_i), EC 2.3.1.179, 2.3.1.180, 2.3.1.41, 2.3.1.85, 2.3.1.86
   CO(2) + 3-Oxodecanoyl-[acp] + holo-[acyl-carrier protein] ⇌ carboxyacetyl-[acyl-carrier protein] + octanoyl-[acyl-carrier protein]  (intracellular)
   Genes: CEM1 [AGOS_ADL072C] or FAS2 [AGOS_AFL138W]

39. Acyl-[acyl-carrier-protein]:malonyl-[acyl-carrier-protein] C-acyltransferase (decarboxylating) (MNXR36022_i), EC 2.3.1.179, 2.3.1.180, 2.3.1.41, 2.3.1.85, 2.3.1.86
   acetyl-[acyl-carrier protein] + carboxyacetyl-[acyl-carrier protein] ⇌ acetoacetyl-[acyl-carrier protein] + CO(2) + holo-[acyl-carrier protein]  (intracellular)
   Genes: FAS2 [AGOS_AFL138W] or CEM1 [AGOS_ADL072C]

40. Malonyl-CoA:[acyl-carrier-protein] S-malonyltransferase (MNXR35619_i), EC 2.3.1.0, 2.3.1.39, 2.3.1.85, 2.3.1.86
   CoA + carboxyacetyl-[acyl-carrier protein] ⇌ malonyl-CoA(5-) + holo-[acyl-carrier protein]  (intracellular)
   Genes: MCT1 [AGOS_ACR108C] or FAS1 [AGOS_AER085C]

41. acetyl-CoA:[acyl-carrier-protein] S-acetyltransferase (MNXR35617_i), EC 2.3.1.179, 2.3.1.180, 2.3.1.38, 2.3.1.41, 2.3.1.85, 2.3.1.86
   CoA + acetyl-[acyl-carrier protein] ⇌ acetyl-CoA(4-) + holo-[acyl-carrier protein]  (intracellular)
   Genes: FAS1 [AGOS_AER085C]

42. Acetyl-CoA:carbon-dioxide ligase (ADP-forming) (MNXR358_i), EC 6.4.1.2
   H(+) + malonyl-CoA(5-) + ADP + phosphate ⇌ acetyl-CoA(4-) + ATP + bicarbonate  (intracellular)
   Genes: ACC1 [AGOS_AAR071W]

43. R07765 (MNXR1839_i), EC 1.3.1.93
   H(+) + NADH(2-) + (2E)-Octadecenoyl-[acp] ⇌ Octadecanoyl-[acyl-carrier protein] + NAD(+)  (intracellular)
   Genes: TSC13 [AGOS_AER215W]

44. Acyl-[acyl-carrier-protein],hydrogen-donor:oxygen oxidoreductase (MNXR59480_i), EC 1.14.19.2
   Oleoyl-[acyl-carrier protein] + 2 H2O + an oxidized electron acceptor ⇌ Octadecanoyl-[acyl-carrier protein] + AH2 + dioxygen  (intracellular)
   Genes: OLE1 [AGOS_AAR153C]

45. Palmitate:CoA ligase (AMP-forming) (MNXR2003_i), EC 6.2.1.12, 6.2.1.3
   diphosphate(3-) + AMP + palmitoyl-CoA ⇌ palmitate + CoA + ATP  (intracellular)
   Genes: AGOS_ABL018C or FAA2 [AGOS_ADR052W]

Genes: CEM1, ELO3, AGOS_AFR624W, FAS2, FAS1, MCT1, AGOS_ABL018C, FAA2, ACC1, IFA38, PHS1, TSC13, OLE1